Organism: Schrenkiella parvula
Source: MapMan bin assignment (PLAZA 5.0)

Genes assigned to this bin (2):
- Sp3g01270
- Sp6g28490

MapMan bin: Protein biosynthesis > translation initiation > Pre-Initiation Complex (PIC) module > eIF3 mRNA-to-PIC binding complex > component eIF3m
Identifier: 17.4.1.3.13
Parent bin: Protein biosynthesis > translation initiation > Pre-Initiation Complex (PIC) module > eIF3 mRNA-to-PIC binding complex
